# Methane metabolism - Bacillus velezensis YAU B9601-Y2
KEGG pathway bya00680
Organism: Bacillus velezensis YAU B9601-Y2 (Prokaryotes > Bacteria > Bacilli > Bacillus)
Genes are placed on KEGG's reference pathway by orthology. The organism may not use every step.
Class: Metabolism > Energy metabolism

## Formaldehyde assimilation, ribulose monophosphate pathway (module M00345, complete in this genome)
1) D-Ribulose 5-phosphate + Formaldehyde <=> D-arabino-Hex-3-ulose 6-phosphate (R05338, EC 4.1.2.43). Catalysed by 3-hexulose-6-phosphate synthase: hxlA (BANAU_0305).
2) D-arabino-Hex-3-ulose 6-phosphate <=> D-Fructose 6-phosphate (R05339, EC 5.3.1.27). Catalysed by 6-phospho-3-hexuloisomerase: hxlB (BANAU_0304).
3) D-Fructose 6-phosphate => D-Fructose 1,6-bisphosphate. ATP + D-Fructose 6-phosphate <=> ADP + D-Fructose 1,6-bisphosphate (R00756, EC 2.7.1.11). Catalysed by 6-phosphofructokinase 1: pfkA (BANAU_2841).
4) D-Fructose 1,6-bisphosphate <=> D-Glyceraldehyde 3-phosphate. D-Fructose 1,6-bisphosphate <=> Glycerone phosphate + D-Glyceraldehyde 3-phosphate (R01068, EC 4.1.2.13). Catalysed by fructose-bisphosphate aldolase, class II: fbaA (BANAU_3617).

## Serine biosynthesis, glycerate-3P => serine (module M00020, complete in this genome)
1) 3-Phospho-D-glycerate => 3-Phosphonooxypyruvate. 3-Phospho-D-glycerate + NAD+ <=> 3-Phosphonooxypyruvate + NADH + H+ (R01513, EC 1.1.1.95). Catalysed by D-3-phosphoglycerate dehydrogenase / 2-oxoglutarate reductase: yoaD (BANAU_1997), serA (BANAU_2273).
2) 3-Phosphonooxypyruvate => O-Phospho-L-serine. O-Phospho-L-serine + 2-Oxoglutarate <=> 3-Phosphonooxypyruvate + L-Glutamate (R04173, EC 2.6.1.52). Catalysed by phosphoserine aminotransferase: serC (BANAU_0931).
3) O-Phospho-L-serine => L-Serine. O-Phospho-L-serine + H2O <=> L-Serine + Orthophosphate (R00582, EC 3.1.3.3). Catalysed by phosphoserine phosphatase: ysaA (BANAU_2813).

## Further reactions
Glycine => L-Serine. 5,10-Methylenetetrahydrofolate + Glycine + H2O <=> Tetrahydrofolate + L-Serine (R00945, EC 2.1.2.1). Catalysed by glycine hydroxymethyltransferase: glyA (BANAU_3595).
2-Phospho-D-glycerate <=> Phosphoenolpyruvate. 2-Phospho-D-glycerate <=> Phosphoenolpyruvate + H2O (R00658, EC 4.2.1.11). Catalysed by enolase 1/2/3: eno (BANAU_3303).
Oxaloacetate => (S)-Malate. (S)-Malate + NAD+ <=> Oxaloacetate + NADH + H+ (R00342, EC 1.1.1.37). Catalysed by malate dehydrogenase: mdh (BANAU_2831).
Acetate <=> Acetyl phosphate. ATP + Acetate <=> ADP + Acetyl phosphate (R00315, EC 2.7.2.1). Catalysed by acetate kinase: ackA (BANAU_2858).
Acetyl phosphate <=> Acetyl-CoA. Acetyl-CoA + Orthophosphate <=> CoA + Acetyl phosphate (R00230, EC 2.3.1.8). Catalysed by phosphate acetyltransferase: eutD (BANAU_3667).
Acetate <=> Acetyl-CoA. ATP + Acetate + CoA <=> AMP + Diphosphate + Acetyl-CoA (R00235, EC 6.2.1.1). Catalysed by acetyl-CoA synthetase: acsA1 (BANAU_2867), acsA3 (BANAU_2894).
(2R)-3-Sulfolactate => 3-Sulfopyruvate. (2R)-3-Sulfolactate + NAD+ <=> 3-Sulfopyruvate + NADH + H+ (R07136, EC 1.1.1.37). Catalysed by malate dehydrogenase: mdh.
D-Fructose 1,6-bisphosphate => D-Fructose 6-phosphate. D-Fructose 1,6-bisphosphate + H2O <=> D-Fructose 6-phosphate + Orthophosphate (R00762, EC 3.1.3.11). Catalysed by fructose-1,6-bisphosphatase II: glpX (BANAU_3614); fructose-1,6-bisphosphatase III: fbp (BANAU_3883).
L-Serine => 5,10-Methylenetetrahydromethanopterin. L-Serine + 5,6,7,8-Tetrahydromethanopterin <=> 5,10-Methylenetetrahydromethanopterin + Glycine + H2O (R09099, EC 2.1.2.1). Catalysed by glycine hydroxymethyltransferase: glyA.
2-Phospho-D-glycerate <=> 3-Phospho-D-glycerate (R01518, EC 5.4.2.12). Catalysed by 2,3-bisphosphoglycerate-independent phosphoglycerate mutase: pgm3 (BANAU_3304).
Formate => CO2. Formate + NAD+ <=> H+ + CO2 + NADH (R00519, EC 1.17.1.9). Catalysed by formate dehydrogenase major subunit: yjgC (BANAU_1159), yrhE (BANAU_2590).
S-(Hydroxymethyl)glutathione => S-Formylglutathione. S-(Hydroxymethyl)glutathione + NAD+ <=> S-Formylglutathione + NADH + H+ (R06983, EC 1.1.1.284). Catalysed by S-(hydroxymethyl)glutathione dehydrogenase / alcohol dehydrogenase: adhB1 (BANAU_0298), adhB3 (BANAU_0505).

## Modules complete in this genome
Serine biosynthesis, glycerate-3P => serine (M00020)
Formaldehyde assimilation, ribulose monophosphate pathway (M00345)
